A KEGG organism pathway
Organism: Legionella adelaidensis (Prokaryotes > Bacteria > other Gammaproteobacteria > Legionella)
Derived from the reference map by orthology, which does not show that the pathway is active here.

Reaction sequence 1
1) L-Proline => (S)-1-Pyrroline-5-carboxylate. L-Proline + Quinone <=> (S)-1-Pyrroline-5-carboxylate + Hydroquinone (R01253, EC 1.5.5.2). Catalysed by RHH-type transcriptional regulator, proline utilization regulon repressor / proline dehydrogenase / delta 1-pyrroline-5-carboxylate dehydrogenase: putA (NCTC12735_01930).
2) (S)-1-Pyrroline-5-carboxylate <=> L-Glutamate 5-semialdehyde. L-Glutamate 5-semialdehyde <=> (S)-1-Pyrroline-5-carboxylate + H2O (R03314). Non-enzymatic.
3) L-Glutamate 5-semialdehyde => L-Glutamate. L-Glutamate 5-semialdehyde + NADP+ + H2O <=> L-Glutamate + NADPH + H+ (R13148, EC 1.2.1.88). Catalysed by RHH-type transcriptional regulator, proline utilization regulon repressor / proline dehydrogenase / delta 1-pyrroline-5-carboxylate dehydrogenase: putA.

Reaction sequence 2 (genes listed for only part of it)
1) L-Arginine => N2-Succinyl-L-arginine. Succinyl-CoA + L-Arginine <=> CoA + N2-Succinyl-L-arginine (R00832, EC 2.3.1.109). Catalysed by arginine N-succinyltransferase: astA (NCTC12735_01937).
2) N2-Succinyl-L-arginine => N2-Succinyl-L-ornithine. N2-Succinyl-L-arginine + 2 H2O <=> N2-Succinyl-L-ornithine + CO2 + 2 Ammonia (R04189, EC 3.5.3.23). Catalysed by succinylarginine dihydrolase: astB (NCTC12735_01939).
3) N2-Succinyl-L-ornithine => N-Succinyl-L-glutamate 5-semialdehyde. Reaction R04217. No gene is listed for this step.
4) N-Succinyl-L-glutamate 5-semialdehyde => N-Succinyl-L-glutamate. N-Succinyl-L-glutamate 5-semialdehyde + NAD+ + H2O <=> N-Succinyl-L-glutamate + NADH + H+ (R05049, EC 1.2.1.71). Catalysed by succinylglutamic semialdehyde dehydrogenase: astD (NCTC12735_01938).
5) N-Succinyl-L-glutamate => L-Glutamate. Reaction R00411. No gene is listed for this step.

Further reactions
  S-Adenosylmethioninamine + Putrescine => Spermidine. S-Adenosylmethioninamine + Putrescine <=> 5'-Methylthioadenosine + Spermidine (R01920, EC 2.5.1.16). Catalysed by spermidine synthase: NCTC12735_01940.
  (S)-1-Pyrroline-5-carboxylate <=> L-Proline. L-Proline + NADP+ <=> (S)-1-Pyrroline-5-carboxylate + NADPH + H+ (R01251, EC 1.5.1.2). Catalysed by pyrroline-5-carboxylate reductase: proC (NCTC12735_00372).
  (S)-1-Pyrroline-5-carboxylate <=> L-Proline. L-Proline + NAD+ <=> (S)-1-Pyrroline-5-carboxylate + NADH + H+ (R01248, EC 1.5.1.2). Catalysed by pyrroline-5-carboxylate reductase: proC.
  L-Glutamate 5-semialdehyde => L-Glutamate. L-Glutamate 5-semialdehyde + NAD+ + H2O <=> L-Glutamate + NADH + H+ (R00245, EC 1.2.1.88). Catalysed by RHH-type transcriptional regulator, proline utilization regulon repressor / proline dehydrogenase / delta 1-pyrroline-5-carboxylate dehydrogenase: putA.
  (S)-1-Pyrroline-5-carboxylate => L-Glutamate. (S)-1-Pyrroline-5-carboxylate + NAD+ + 2 H2O <=> L-Glutamate + NADH + H+ (R00707, EC 1.2.1.88). Catalysed by RHH-type transcriptional regulator, proline utilization regulon repressor / proline dehydrogenase / delta 1-pyrroline-5-carboxylate dehydrogenase: putA.
  L-1-Pyrroline-3-hydroxy-5-carboxylate => Hydroxyproline. Hydroxyproline + NAD+ <=> L-1-Pyrroline-3-hydroxy-5-carboxylate + NADH + H+ (R03291, EC 1.5.1.2). Catalysed by pyrroline-5-carboxylate reductase: proC.
  L-1-Pyrroline-3-hydroxy-5-carboxylate => Hydroxyproline. Hydroxyproline + NADP+ <=> L-1-Pyrroline-3-hydroxy-5-carboxylate + NADPH + H+ (R03293, EC 1.5.1.2). Catalysed by pyrroline-5-carboxylate reductase: proC.
  L-4-Hydroxyglutamate semialdehyde => L-erythro-4-Hydroxyglutamate. L-erythro-4-Hydroxyglutamate + NADH + H+ <=> L-4-Hydroxyglutamate semialdehyde + NAD+ + H2O (R05051, EC 1.2.1.88). Catalysed by RHH-type transcriptional regulator, proline utilization regulon repressor / proline dehydrogenase / delta 1-pyrroline-5-carboxylate dehydrogenase: putA.
  L-erythro-4-Hydroxyglutamate => (4R)-4-Hydroxy-2-oxoglutarate. L-erythro-4-Hydroxyglutamate + 2-Oxoglutarate <=> (4R)-4-Hydroxy-2-oxoglutarate + L-Glutamate (R05052, EC 2.6.1.1). Catalysed by aspartate aminotransferase: NCTC12735_01721.
  L-1-Pyrroline-3-hydroxy-5-carboxylate => L-erythro-4-Hydroxyglutamate. L-1-Pyrroline-3-hydroxy-5-carboxylate + NAD+ + 2 H2O <=> L-erythro-4-Hydroxyglutamate + NADH + H+ (R04444, EC 1.2.1.88). Catalysed by RHH-type transcriptional regulator, proline utilization regulon repressor / proline dehydrogenase / delta 1-pyrroline-5-carboxylate dehydrogenase: putA.
  L-1-Pyrroline-3-hydroxy-5-carboxylate => L-erythro-4-Hydroxyglutamate. L-1-Pyrroline-3-hydroxy-5-carboxylate + NADP+ + 2 H2O <=> L-erythro-4-Hydroxyglutamate + NADPH + H+ (R04445, EC 1.2.1.88). Catalysed by RHH-type transcriptional regulator, proline utilization regulon repressor / proline dehydrogenase / delta 1-pyrroline-5-carboxylate dehydrogenase: putA.
  Peptide => L-Proline. Peptide + H2O <=> L-Proline + Peptide (R00135, EC 3.4.11.5). Catalysed by proline iminopeptidase: pip (NCTC12735_00227).

This pathway is Arginine and proline metabolism - Legionella adelaidensis.
KEGG pathway ladl00330
Class: Metabolism > Amino acid metabolism

Modules complete in this genome
  Proline degradation, proline => glutamate (M00970)
